EMBL GEMs Vibrio pacinii DSM 19139, a genome-scale metabolic model of Vibrio pacinii DSM 19139: subsystems with one or two reactions
The model file names no subsystems; reactions are grouped by the subsystem or pathway that their identifiers have in BiGG, VMH, KEGG or MetaCyc, so a group may be only a fragment of its pathway.

- CoA + 3-Oxoadipyl-CoA → Acetyl-CoA + Succinyl-CoA in the cytosol. 3-oxoadipyl-CoA thiolase (EC 2.3.1.174), encoded by WP_038176475.1.
Subsystem: Benzoate degradation

- 4-Aminobutanal + H2O + NADP+ → 4-Aminobutanoate + 2 H+ + NADPH in the cytosol. 4-Aminobutyraldehyde:NAD+ oxidoreductase (EC 1.2.1.3), encoded by WP_038174695.1 or WP_038176750.1.
Subsystem: Urea cycle and metabolism of amino groups

- Crotonoyl-CoA + H+ + NADH → Butanoyl-CoA + NAD+ in the cytosol. Acyl-CoA dehydrogenase (butanoyl-CoA) (EC 1.3.99.2), encoded by WP_038173682.1 or WP_038176404.1.
- H+ + Trans-Hex-2-enoyl-CoA + NADH → Hexanoyl-CoA (n-C6:0CoA) + NAD+ in the cytosol. Acyl-CoA dehydrogenase (hexanoyl-CoA) (EC 1.3.1.44), encoded by WP_038173994.1 or WP_038176404.1.
Subsystem: Fatty Acid Degradation

- ATP + CoA + Propionate (n-C3:0) → AMP + Propanoyl-CoA + Diphosphate in the cytosol. Acetyl-CoA synthase (propionate) (EC 6.2.1.17), encoded by WP_038174308.1.
- CoA + NAD+ + (S)-Methylmalonate semialdehyde → CO2 + NADH + Propanoyl-CoA in the cytosol. (S)-Methylmalonate semialdehyde:NAD+ oxidoreductase (CoA-propanoylating) (EC 1.2.1.27), encoded by WP_038173130.1 or WP_038176402.1.
Subsystem: Propanoate metabolism

- 5-amino-1-(5-phospho-D-ribosyl)imidazole + 2 H+ → 4-Amino-5-hydroxymethyl-2-methylpyrimidine + Glycolaldehyde + Phosphate in the cytosol. 4 amino 5 hydroxymethyl 2 methylpyrimidine synthetase, no gene assigned.
Subsystem: Thiamine metabolism

- 5-amino-1-(5-phospho-D-ribosyl)imidazole + CO2 ⇌ 5-amino-1-(5-phospho-D-ribosyl)imidazole-4-carboxylate + H+ in the cytosol. Phosphoribosylaminoimidazole carboxylase (EC 4.1.1.21), encoded by WP_038175857.1 and WP_038175858.1.
Subsystem: IMP Biosynthesis

- 199 H2O + Amylose (n=300 repeat units, alpha-1,4-glc) → 100 D-Glucose + 100 Maltose in the extracellular space. Amylose hydrolysis by alpha-1,4-amylase, encoded by WP_038173401.1.
Subsystem: Starch metabolism

- Ornithine [cytosol] + L-Arginine [extracellular space] ⇌ L-Arginine [cytosol] + Ornithine [extracellular space]. Arginine/ornithine antiporter, encoded by WP_038174618.1.
Subsystem: ARG transport

- Betaine aldehyde + H2O + NAD+ → Glycine betaine + 2 H+ + NADH in the cytosol. Betaine-aldehyde dehydrogenase (EC 1.2.1.8), encoded by WP_038176768.1.
Subsystem: Glycine, serine and threonine metabolism

- Betaine aldehyde + H2O + NADP+ → Glycine betaine + 2 H+ + NADPH in the cytosol. Betaine-aldehyde dehydrogenase (EC 1.2.1.8), encoded by WP_038176768.1.
Subsystem: Alternate Carbon and Nitrogen source, Amines and Polyamines Metabolism

- H2O + Cellobiose → 2 D-Glucose in the cytosol. Beta-glucosidase (EC 3.2.1.74), encoded by WP_038177476.1.
- H2O + Maltose → 2 D-Glucose in the cytosol. Alpha glucosidase (EC 3.2.1.20), encoded by WP_038173406.1.
Subsystem: Starch and sucrose metabolism

- Phosphate + Cellobiose ⇌ D-Glucose 1-phosphate + D-Glucose in the cytosol. Cellobiose phosphorylase (EC 2.4.1.20), encoded by WP_038173872.1.
Subsystem: Cellulose Metabolism

- Choline + NAD+ → Betaine aldehyde + H+ + NADH in the cytosol. Choline dehydrogenase (EC 1.1.1.1), encoded by WP_038172962.1 or WP_038176767.1 or WP_038177322.1.
Subsystem: Other Amino Acid Metabolism

- Cyanate [extracellular space] + H+ [extracellular space] → Cyanate [cytosol] + H+ [cytosol]. Cyanate transport via proton symport, encoded by WP_051686553.1.
- H+ [extracellular space] + Phenylpropanoate [extracellular space] ⇌ H+ [cytosol] + Phenylpropanoate [cytosol]. 3-phenylpropionate transport via proton symport, reversible, encoded by WP_038175096.1.
Subsystem: Putative Transporters

- DCMP + H+ + H2O ⇌ DUMP + Ammonium in the cytosol. DCMP deaminase (EC 3.5.4.12), encoded by WP_038173192.1.
Subsystem: Pyrimidine metabolism

- (S)-Dihydroorotate + Menaquinone 6 ⇌ Orotate + Menaquinol 6 in the cytosol. DHORD3 (EC 1.3.3.1), no gene assigned.
Subsystem: UTP/CTP de novo Synthesis

- GTP + 3 H2O → Formate + 2 H+ + Diphosphate + 2 5 Diamino 6 hydroxy 4 5 phosphoribosylamino pyrimidine in the cytosol. GTP cyclohydrolase II, encoded by WP_038174032.1 or WP_051686470.1.
- H+ + H2O + 2 5 Diamino 6 hydroxy 4 5 phosphoribosylamino pyrimidine → 5-Amino-6-(5'-phosphoribosylamino)uracil + Ammonium in the cytosol. Diaminohydroxyphosphoribosylaminopyrimidine deaminase, no gene assigned.
Subsystem: Riboflavin metabolism

- H+ + NADH + 6,7-Dihydrobiopterin → NAD+ + Tetrahydrobiopterin in the cytosol. 6,7-dihydropteridine reductase (EC 1.5.1.34), encoded by WP_038173348.1.
Subsystem: Tetrahydrobiopterin

- 5,6-dihydrouracil + NADP+ ⇌ H+ + NADPH + Uracil in the cytosol. Dihydrouracil dehydrogenase (NADP) (EC 1.3.1.2), encoded by WP_038172915.1.
Subsystem: Pyrimidine catabolism

- ATP + CoA + Hexadecanoate (n-C16:0) → AMP + Palmitoyl-CoA (n-C16:0CoA) + Diphosphate in the cytosol. Fatty acid  CoA ligase  hexadecanoate (EC 6.2.1.3), encoded by WP_038174273.1 or WP_038175025.1.
Subsystem: Fatty acid activation

- D-Fructose 1-phosphate ⇌ Dihydroxyacetone phosphate + D-Glyceraldehyde in the cytosol. D Fructose 1 phosphate D glyceraldehyde 3 phosphate lyase (EC 4.1.2.13), encoded by WP_038173133.1.
Subsystem: Fructose and mannose metabolism

- CO2 + H+ + Ferredoxin (reduced form 4:2) → Formate + Ferredoxin (oxidized form 4:2) in the cytosol. Formate Dehydrogenase(Ferredoxin dependent), encoded by WP_038177504.1.
Subsystem: Wood Ljungadhl Pathway

- Methanesulfonate + O2 + Flavin mononucleotide reduced → Formaldehyde + FMN + H+ + H2O + Sulfite in the cytosol. FmnRD dependent monooxygenase  methanesulfonate, no gene assigned.
- 4 H+ + 3 NADPH + Sulfite → 3 H2O + Hydrogen sulfide + 3 NADP+ in the cytosol. Sulfite reductase  NADPH2 (EC 1.8.1.2), encoded by WP_038175792.1.
Subsystem: Phosphate and sulfur

- 2 Flavodoxin reduced + H+ + NADH + 2 NADP+ ⇌ 2 Flavodoxin semi oxidized + NAD+ + 2 NADPH in the cytosol. Flavodoxin : nadp reductase, no gene assigned.
Subsystem: Energy Metabolism

- FMN + H+ + NADPH → NADP+ + Flavin mononucleotide reduced in the cytosol. FMN reductase  NADPH dependent, encoded by WP_038173230.1.
Subsystem: Membrane bioenergetics

- H+ + NADP+ + 2 Reduced ferredoxin ⇌ NADPH + 2 Oxidized ferredoxin in the cytosol. Ferredoxin---NADP+ reductase (EC 1.18.1.2), no gene assigned.
Subsystem: Photosynthesis

- FAD + Glycerol 3-phosphate → Dihydroxyacetone phosphate + FADH2 in the cytosol. Glycerol-3-phosphate dehydrogenase (FAD) (EC 1.1.99.5), encoded by WP_038173134.1 or WP_038174979.1.
- Myo-Inositol + NAD+ → H+ + NADH + 2-Inosose in the cytosol. Inositol 2-dehydrogenase (EC 1.1.1.18), encoded by WP_038173509.1.
Subsystem: Central Metabolism

- Glycolate + O2 → Glyoxylate + Hydrogen peroxide in the cytosol. Glycolate oxidase (EC 1.1.3.15), encoded by WP_038174374.1.
- Glyoxylate + H2O + NAD+ → 2 H+ + NADH + Oxalate in the cytosol. Glyoxylate oxidase, encoded by WP_038174695.1 or WP_038176750.1.
Subsystem: Glyoxylate and dicarboxylate metabolism

- 1124 H2O + Glycogen (n=1500 repeat units) (glc alpha 1,4/6 glc) → 750 D-Glucose + 375 Maltose in the extracellular space. Glycogen hydrolysis by samylases, encoded by WP_038173401.1.
Subsystem: Glycogen Metabolism

- (R)-S-Lactoylglutathione ⇌ Reduced glutathione + Methylglyoxal in the cytosol. Glyoxalase I; Ni-dependent (EC 4.4.1.5), encoded by WP_038173016.1.
Subsystem: Calvin cycle/Pentose phosphate pathway

- CO2 + H2O ⇌ H+ + Bicarbonate in the cytosol. HCO3 equilibration reaction (EC 4.2.1.1), encoded by WP_038173847.1 (can also be spontaneous).
Subsystem: Butanoate metabolism

- Hydroxymethylglutaryl CoA → Acetoacetate + Acetyl-CoA in the cytosol. Hydroxymethylglutaryl-CoA lyase (EC 4.1.3.4), encoded by WP_038176391.1.
Subsystem: Terpenoid backbone biosynthesis

- Acetyl-CoA + 20 H+ + 7 Malonyl-CoA + 14 NADPH → 7 CO2 + 8 CoA + 6 H2O + Hexadecanoate (n-C16:0) + 14 NADP+ in the cytosol. B-ketoacyl synthetase (palmitate, n-C16:0) (EC 2.3.1.85), encoded by WP_038173298.1 and WP_038176434.1.
Subsystem: Fatty acid elongation

- Potassium [cytosol] + H+ [extracellular space] → H+ [cytosol] + Potassium [extracellular space]. Potassium transport out via proton antiport, encoded by WP_038173315.1 or WP_038173318.1 or WP_038173319.1 or WP_038173575.1.
Subsystem: Channel-type facilitator

- H+ + H2O + 5-Methylcytosine ⇌ Ammonium + Thymine in the cytosol. 5-Methylcytosine aminohydrolase (EC 3.5.4.1), encoded by WP_038177215.1.
Subsystem: Nucleotide Metabolism

- 2-C-methyl-D-erythritol 2,4-cyclodiphosphate + H+ → 1-hydroxy-2-methyl-2-(E)-butenyl 4-diphosphate + H2O in the cytosol. 2C-methyl-D-erythritol 2,4 cyclodiphosphate dehydratase, encoded by WP_038174916.1.
Subsystem: Polyprenyl Metabolism

- D-Glucose 6-phosphate → 1D-myo-Inositol 1-phosphate in the cytosol. Myo Inositol 1 phosphate synthase (EC 5.5.1.4), no gene assigned.
Subsystem: Inositol phosphate metabolism

- CoA + Malonate semialdehyde + NAD+ → Acetyl-CoA + CO2 + NADH in the cytosol. Methylmalonate-semialdehyde dehydrogenase (malonic semialdehyde) (EC 1.2.1.27), encoded by WP_038173130.1.
Subsystem: Inositol Metabolism

- H+ + NADPH + Menaquinone 6 → NADP+ + Menaquinol 6 in the cytosol. NADPHQR, encoded by WP_038173232.1.
Subsystem: Respiratory chain

- H+ + Ammonia ⇌ Ammonium in the cytosol. Ammomnium proton dissociation, spontaneous (no gene).
Subsystem: Other

- ATP + H2O → ADP + H+ + Phosphate in the cytosol. Nucleoside-triphosphatase (ATP) (EC 3.6.4.9), encoded by WP_038173896.1 or WP_038175037.1 or WP_038176055.1.
- ATP + H2O → ADP + H+ + Phosphate in the cytosol. ATP maintenance requirement (EC 3.6.1.15, 3.6.1.3, 3.6.1.5), spontaneous (no gene).
Subsystem: Biomass and maintenance functions

- Nitrate + Reduced thioredoxin → H2O + Nitrite + Oxidized thioredoxin in the cytosol. NTRARz, encoded by WP_038174971.1.
Subsystem: Nitrite metabolism

- O2 + L-Phenylalanine + Tetrahydrobiopterin → H2O + L-Tyrosine + 6,7-Dihydrobiopterin in the cytosol. L-Phenylalanine,tetrahydrobiopterin:oxygen oxidoreductase (4-hydroxylating) Phenylalanine, tyrosine and tryptophan biosynthesis EC:1.14.16.1, encoded by WP_038177560.1.
Subsystem: Homogentisate Pathway

- ATP + Diphosphate → ADP + Inorganic triphosphate in the cytosol. Polyphosphate kinase, encoded by WP_038174950.1.
- ATP + Phosphate → ADP + Diphosphate in the cytosol. Polyphosphate kinase, encoded by WP_038174950.1.
Subsystem: Respiration

- O2 + Pyridoxine → Hydrogen peroxide + Pyridoxal in the cytosol. Pyridoxine oxidase (EC 1.4.3.5), encoded by WP_038173102.1.
Subsystem: Vitamin B6 metabolism

- ATP [cytosol] + H2O [cytosol] + Raffinose [extracellular space] → ADP [cytosol] + H+ [cytosol] + Phosphate [cytosol] + Raffinose [cytosol]. Raffinose transport via ABC system (import), no gene assigned.
Subsystem: ATP-driven transport

- H2O + Raffinose → D-Galactose + Sucrose in the cytosol. Raffinose galactohydrolase (EC 3.2.1.22), encoded by WP_038174994.1.
Subsystem: Galactose metabolism

- H2O + Raffinose → D-Fructose + Melibiose in the cytosol. Raffinose hydrolyzing enzyme (EC 3.2.1.26), encoded by WP_038174417.1.
Subsystem: Raffinose Metabolism

- H2O + Raffinose → D-Fructose + Melibiose in the periplasm. Raffinose hydrolase (EC 3.2.1.26), encoded by WP_038174417.1.
Subsystem: Alternate Carbon source

- Pyruvate + L-Serine ⇌ L-Alanine + Hydroxypyruvate in the cytosol. Serine-pyruvate aminotransferase (EC 2.6.1.51), encoded by WP_038175277.1.
Subsystem: Alanine, aspartate and glutamate metabolism

- H+ + NADPH + Succinyl-CoA ⇌ CoA + NADP+ + Succinic semialdehyde in the cytosol. Succinyl-coA reductase (NADPH) (EC 1.2.1.76), encoded by WP_038172800.1.
Subsystem: Oxidoreduction of electron transfer metabolites

- ATP [cytosol] + H2O [cytosol] + Succinate [extracellular space] → ADP [cytosol] + H+ [cytosol] + Phosphate [cytosol] + Succinate [cytosol]. Succinate transport via ABC system, encoded by WP_038173123.1.
Subsystem: SUCC transport

- Succinate [cytosol] + Fumarate [extracellular space] ⇌ Fumarate [cytosol] + Succinate [extracellular space]. Succinate:fumarate antiporter, encoded by WP_038175895.1 or WP_038176592.1.
Subsystem: FUM transport

- Hydrogen peroxide + Reduced thioredoxin → 2 H2O + Oxidized thioredoxin in the cytosol. Hydrogen peroxide reductase (thioredoxin) (EC 1.11.1.16), encoded by (WP_038173024.1 and WP_038175618.1) or (WP_038173024.1 and WP_038176432.1).
Subsystem: Cofactor and Prosthetic Group Metabolism

- DUMP + Reduced FMN + 5,10-Methylenetetrahydrofolate → DTMP + FMN + 5,6,7,8-Tetrahydrofolate in the cytosol. TMDSf (EC 2.1.1.45), no gene assigned.
Subsystem: Nucleotide interconversion

- 2-Oxoglutarate + L-Tryptophan ⇌ L-Glutamate + Indolepyruvate in the cytosol. Tryptophan transaminase (EC 2.6.1.27), encoded by WP_038173051.1 or WP_038175600.1.
Subsystem: Tryptophan metabolism